Organism: Eucalyptus grandis
Source: MapMan bin assignment (PLAZA 5.0)

Genes assigned to this bin (1):
- LOC104448486 (probable aminotransferase TAT2)

MapMan bin: Redox homeostasis > tocopherol biosynthesis > tyrosine aminotransferase
Identifier: 10.6.1
Parent bin: Redox homeostasis > tocopherol biosynthesis
